Mycolic acid biosynthesis - Ottowia sp. oral taxon 894
KEGG pathway oto00074
Organism: Ottowia sp. oral taxon 894 (Prokaryotes > Bacteria > Betaproteobacteria > Ottowia)
Projected from a reference pathway through KEGG orthologs, so not all of it need apply to this organism.
Class: Metabolism > Lipid metabolism

[Reactions]
Acetyl-CoA => Malonyl-CoA. ATP + Acetyl-CoA + HCO3- <=> ADP + Orthophosphate + Malonyl-CoA (R00742, EC 6.4.1.2). Catalysed by acetyl-CoA/propionyl-CoA/long-chain acyl-CoA carboxylase, biotin carboxylase, biotin carboxyl carrier protein: ADJ79_08610.
Malonyl-CoA + Acyl-carrier protein => Malonyl-[acyl-carrier protein]. Malonyl-CoA + Acyl-carrier protein <=> CoA + Malonyl-[acyl-carrier protein] (R01626, EC 2.3.1.39). Catalysed by [acyl-carrier-protein] S-malonyltransferase: ADJ79_05095.
Very-long-chain acyl-CoA => Very-long-chain alpha-carboxyacyl-CoA. ATP + Very-long-chain acyl-CoA + HCO3- <=> ADP + Orthophosphate + Very-long-chain alpha-carboxyacyl-CoA (R13256, EC 6.4.1.-). Catalysed by acetyl-CoA/propionyl-CoA/long-chain acyl-CoA carboxylase, biotin carboxylase, biotin carboxyl carrier protein: ADJ79_08610.
Apo-[acyl-carrier protein] => Acyl-carrier protein. CoA + Apo-[acyl-carrier protein] <=> Adenosine 3',5'-bisphosphate + Acyl-carrier protein (R01625, EC 2.7.8.7). Catalysed by holo-[acyl-carrier protein] synthase: ADJ79_01020.

[Other genes on the map]
ADJ79_05085: acyl carrier protein [K02078]
ADJ79_09680: acyl carrier protein [K02078]
